L-phenylalanine biosynthesis in Phocaeicola salanitronis DSM 18170

Class: Amino-acid biosynthesis. Proteins placed by automatic annotation (unreviewed entries).

Sub-pathway: phenylpyruvate from prephenate
Step 1 of 1: prephenate dehydratase (EC 4.2.1.51). Genes: Bacsa_2908 (F0R1X3)
  prephenate + H(+) = 3-phenylpyruvate + CO2 + H2O [RHEA:21648]
